Pathway: Protein processing in endoplasmic reticulum - Methanobacterium congolense
KEGG pathway mcub04141
Organism: Methanobacterium congolense (Prokaryotes > Archaea > Methanobacteriota > Methanobacterium)
Derived from the reference map by orthology, which does not show that the pathway is active here.
Class: Genetic Information Processing > Folding, sorting and degradation

Genes:
MCBB_0408: Preprotein translocase subunit secE [K07342]
MCBB_0575: Cell division cycle protein 48 homolog MJ1156 [K13525]
MCBB_1750: Cell division cycle protein 48 homolog MJ1156 [K13525]
hsp16 (MCBB_0687): Heat shock protein 16 [K13993]
MCBB_1663: Heat shock protein Hsp20 [K13993]
eif2a (MCBB_2196): Translation initiation factor 2 subunit alpha [K03237]
